A KEGG organism pathway
Organism: Ephemeroptericola cinctiostellae (Prokaryotes > Bacteria > Betaproteobacteria > Ephemeroptericola)
Derived from the reference map by orthology, which does not show that the pathway is active here.

Interactions and regulation (reference wiring, genes placed by orthology):
* Key: -> activation, -| inhibition, => induced expression, =| repressed expression, --- binding, -+- dissociation, ..> indirect effect, -/- lost interaction, ... state change.
* ptsI_2 -> ptsH (phosphorylation)
* ptsH -> nagE; manX (phosphorylation)
* manX is linked to D-Mannose 6-phosphate (relation type not given)
* nagE is linked to N-Acetyl-D-glucosamine 6-phosphate (relation type not given)
* ptsI_2 -> ptsI_1/ptsH (phosphorylation)
* D-Mannose is linked to manX (relation type not given)
* N-Acetyl-D-glucosamine is linked to nagE (relation type not given)
* Nitrogen is linked to ptsN (relation type not given)

Genes:
* ptsI_2 (DTO96_102484): Phosphoenolpyruvate-protein phosphotransferase [K08483; EC 2.7.3.9]
* ptsH (DTO96_102485): Phosphocarrier protein HPr [K02784]
* nagE (DTO96_101252): PTS system N-acetylglucosamine-specific EIICBA component [K02804; EC 2.7.1.193]
* manX (DTO96_102486): PTS system mannose-specific EIIAB component [K02793; EC 2.7.1.191]
* ptsI_1 (DTO96_101253): Phosphoenolpyruvate-protein phosphotransferase [K23993; EC 2.7.3.9, 2.7.1.202]
* ptsN (DTO96_100720): Nitrogen regulatory protein [K02806; EC 2.7.1.-]

Name of this pathway: Phosphotransferase system (PTS) - Ephemeroptericola cinctiostellae
KEGG pathway hyf02060
Class: Environmental Information Processing > Membrane transport

The phosphoenolpyruvate (PEP)-dependent phosphotransferase system (PTS) is a major mechanism used by bacteria for uptake of carbohydrates, particularly hexoses, hexitols, and disaccharides, where the source of energy is from PEP. The PTS consists of two general components, enzyme I (EI) and histidine phosphocarrier protein (HPr), and of membrane-bound sugar specific permeases (enzymes II). Each enzyme II (EII) complex consists of one or two hydrophobic integral membrane domains (domains C and D) and two hydrophilic domains (domains A and B). EII complexes may exist as distinct proteins or as a single multidomain protein. The PTS catalyzes the uptake of carbohydrates and their conversion into their respective phosphoesters during transport. There are four successive phosphoryl transfers in the PTS. Initial autophosphorylation of EI, using PEP as a substrate, is followed by transfer of the phosphoryl group from EI to HPr. EIIA catalyzes the self-phosphoryl transfer from HPr after which the phosphoryl group is transferred to histidine or cysteine residues of EIIB. The sugar is transported through the membrane-bound EIIC and is phosphorylated by the appropriate sugar-specific EIIB.
